A KEGG organism pathway
Organism: Planococcus koreensis (Prokaryotes > Bacteria > Bacilli > Planococcus)
Derived from the reference map by orthology, which does not show that the pathway is active here.
Only part of this genome's gene assignments is listed here.

Reactions:
* 2-Phospho-D-glycerate <=> Phosphoenolpyruvate. 2-Phospho-D-glycerate <=> Phosphoenolpyruvate + H2O (R00658, EC 4.2.1.11). Catalysed by enolase 1/2/3: eno (ACM1PH_16680).
* Acetate <=> Acetyl-CoA. ATP + Acetate + CoA <=> AMP + Diphosphate + Acetyl-CoA (R00235, EC 6.2.1.1). Catalysed by acetyl-CoA synthetase: acsA (ACM1PH_17605).
* D-Fructose 1,6-bisphosphate => D-Fructose 6-phosphate. D-Fructose 1,6-bisphosphate + H2O <=> D-Fructose 6-phosphate + Orthophosphate (R00762, EC 3.1.3.11). Catalysed by fructose-1,6-bisphosphatase II: glpX (ACM1PH_07170).
* D-Ribulose 5-phosphate + Formaldehyde <=> D-arabino-Hex-3-ulose 6-phosphate (R05338, EC 4.1.2.43). Catalysed by 3-hexulose-6-phosphate synthase: hxlA (ACM1PH_14750).

Name of this pathway: Methane metabolism - Planococcus koreensis
KEGG pathway pkw00680
Class: Metabolism > Energy metabolism
